Protein homeostasis > ubiquitin-proteasome system > ubiquitin-fold protein deconjugation > ubiquitin deconjugation > OTU deubiquitinase activities > deubiquitinase (OTU1)
Lupinus albus, MapMan bin assignment (PLAZA 5.0)

Identifier: 19.2.3.1.2.1
Parent bin: Protein homeostasis > ubiquitin-proteasome system > ubiquitin-fold protein deconjugation > ubiquitin deconjugation > OTU deubiquitinase activities

Genes assigned to this bin (2):
- Lalb_Chr15g0090151
- Lalb_Chr18g0060061
